Organism: Pan troglodytes. Proteins placed by automatic annotation (unreviewed entries).

Sub-pathway: XMP from IMP
Step 1 of 1: IMP dehydrogenase (EC 1.1.1.205). Genes: IMPDH1 (H2QVB7), IMPDH2 (H2R178), LOC465053 (A0A2I3RAV3), ENSPTRG00000044884.1 (A0A2I3RQX0), IMPDH (A0A2I3RU30), ENSPTRG00000052003.1 (A0A2I3T9H3)
  IMP + NAD(+) + H2O = XMP + NADH + H(+) [RHEA:11708]

Not placed at a step:
Other members. Genes: IMPDH1 (K7CZU7), IMPDH2 (K7DFG7), LOC467901 (A0A2I3S4Z5), ENSPTRG00000045121.1 (A0A2I3TL96)

Pathway: XMP biosynthesis via de novo pathway (purine metabolism) in Pan troglodytes.
